A KEGG organism pathway
Organism: Proteus hauseri (Prokaryotes > Bacteria > Enterobacteria > Proteus)
The steps and any description are KEGG's general ones. This genome's genes are matched to them by orthology.

Reaction sequence 1 (genes listed for only part of it)
(1) L-Aspartate => 4-Phospho-L-aspartate. ATP + L-Aspartate <=> ADP + 4-Phospho-L-aspartate (R00480, EC 2.7.2.4). Catalysed by aspartate kinase: PH4a_05325; bifunctional aspartokinase / homoserine dehydrogenase 1: PH4a_10020; bifunctional aspartokinase / homoserine dehydrogenase 2: metL (PH4a_07520).
(2) 4-Phospho-L-aspartate => L-Aspartate 4-semialdehyde. L-Aspartate 4-semialdehyde + Orthophosphate + NADP+ <=> 4-Phospho-L-aspartate + NADPH + H+ (R02291, EC 1.2.1.11). Catalysed by aspartate-semialdehyde dehydrogenase: asd (PH4a_07110).
(3) L-Aspartate 4-semialdehyde <=> L-Homoserine. L-Homoserine + NAD+ <=> L-Aspartate 4-semialdehyde + NADH + H+ (R01773, EC 1.1.1.3). Catalysed by bifunctional aspartokinase / homoserine dehydrogenase 1: PH4a_10020; bifunctional aspartokinase / homoserine dehydrogenase 2: metL. Alternatively: L-Homoserine + NADP+ <=> L-Aspartate 4-semialdehyde + NADPH + H+ (R01775, EC 1.1.1.3). Catalysed by bifunctional aspartokinase / homoserine dehydrogenase 1: PH4a_10020; bifunctional aspartokinase / homoserine dehydrogenase 2: metL.
(4) L-Homoserine <=> O-Succinyl-L-homoserine. Succinyl-CoA + L-Homoserine <=> CoA + O-Succinyl-L-homoserine (R01777, EC 2.3.1.46). Catalysed by homoserine O-succinyltransferase/O-acetyltransferase: PH4a_05375.
(5) O-Succinyl-L-homoserine => L-Cystathionine. O-Succinyl-L-homoserine + L-Cysteine <=> L-Cystathionine + Succinate (R03260, EC 2.5.1.48). Catalysed by cystathionine gamma-synthase: PH4a_07515.
(6) From the product of step 3: L-Homoserine => O-Phospho-L-homoserine. ATP + L-Homoserine <=> ADP + O-Phospho-L-homoserine (R01771, EC 2.7.1.39). Catalysed by homoserine kinase: PH4a_10025.
(7) O-Phospho-L-homoserine => L-Cystathionine. Reaction R13363. No gene is listed for this step.
(8) L-Cystathionine => L-Homocysteine. L-Cystathionine + H2O <=> L-Homocysteine + Ammonia + Pyruvate (R01286, EC 4.4.1.13). Catalysed by cysteine-S-conjugate beta-lyase: PH4a_10155, metC (PH4a_12585); cysteine-S-conjugate beta-lyase: PH4a_09550.
(9) L-Homocysteine => L-Methionine. 5-Methyltetrahydrofolate + L-Homocysteine <=> Tetrahydrofolate + L-Methionine (R00946, EC 2.1.1.13). Catalysed by 5-methyltetrahydrofolate--homocysteine methyltransferase: PH4a_05340. Alternatively: 5-Methyltetrahydropteroyltri-L-glutamate + L-Homocysteine <=> Tetrahydropteroyltri-L-glutamate + L-Methionine (R04405, EC 2.1.1.14). Catalysed by 5-methyltetrahydropteroyltriglutamate--homocysteine methyltransferase: PH4a_09035.

Reaction sequence 2
(1) L-Serine <=> O-Acetyl-L-serine. L-Serine + Acetyl-CoA <=> O-Acetyl-L-serine + CoA (R00586, EC 2.3.1.30). Catalysed by serine O-acetyltransferase: PH4a_07340.
(2) O-Acetyl-L-serine + Hydrogen sulfide => L-Cysteine. O-Acetyl-L-serine + Hydrogen sulfide <=> L-Cysteine + Acetate (R00897, EC 2.5.1.47). Catalysed by cysteine synthase: cysK (PH4a_01335).

Reaction sequence 3 (genes listed for only part of it)
(1) L-Methionine => S-Adenosyl-L-methionine. Orthophosphate + Diphosphate + S-Adenosyl-L-methionine <=> ATP + L-Methionine + H2O (R00177, EC 2.5.1.6). Catalysed by S-adenosylmethionine synthetase: metK (PH4a_02435).
(2) S-Adenosyl-L-methionine => S-Adenosyl-L-homocysteine. Reaction R10404. No gene is listed for this step.
(3) S-Adenosyl-L-homocysteine => S-Ribosyl-L-homocysteine. S-Adenosyl-L-homocysteine + H2O <=> S-Ribosyl-L-homocysteine + Adenine (R00194, EC 3.2.2.9). Catalysed by adenosylhomocysteine nucleosidase: PH4a_11040.
(4) S-Ribosyl-L-homocysteine => L-Homocysteine. S-Ribosyl-L-homocysteine <=> (S)-4,5-Dihydroxypentane-2,3-dione + L-Homocysteine (R01291, EC 4.4.1.21). Catalysed by S-ribosylhomocysteine lyase: PH4a_11615.
(5) L-Homocysteine => L-Cystathionine. Reaction R10305. No gene is listed for this step.
(6) L-Cystathionine <=> L-Cysteine. Reaction R01001. No gene is listed for this step.

Further reactions
5'-Methylthioadenosine => 5-Methylthio-D-ribose. 5'-Methylthioadenosine + H2O <=> Adenine + 5-Methylthio-D-ribose (R01401, EC 3.2.2.9). Catalysed by adenosylhomocysteine nucleosidase: PH4a_11040.
5'-Methylthioadenosine => S-Methyl-5-thio-D-ribose 1-phosphate. 5'-Methylthioadenosine + Orthophosphate <=> Adenine + S-Methyl-5-thio-D-ribose 1-phosphate (R01402, EC 2.4.2.28). Catalysed by purine-nucleoside/S-methyl-5'-thioadenosine phosphorylase / adenosine deaminase: PH4a_11695.
4-Methylthio-2-oxobutanoic acid => L-Methionine. 4-Methylthio-2-oxobutanoic acid + L-Glutamate <=> L-Methionine + 2-Oxoglutarate (R07396, EC 2.6.1.57). Catalysed by aromatic-amino-acid transaminase: PH4a_05265.
L-Methionine => Methanethiol. L-Methionine + H2O <=> Methanethiol + Ammonia + 2-Oxobutanoate (R00654, EC 4.4.1.11). Catalysed by methionine-gamma-lyase: PH4a_03500, PH4a_15355.
Methanethiol => L-Methionine. O-Acetyl-L-homoserine + Methanethiol <=> L-Methionine + Acetate (R00651, EC 2.5.1.49). Catalysed by O-acetylhomoserine (thiol)-lyase: PH4a_05175.
5'-Methylthioadenosine => 5'-S-Methyl-5'-thioinosine. 5'-Methylthioadenosine + H2O <=> 5'-S-Methyl-5'-thioinosine + Ammonia (R09660, EC 3.5.4.31). Catalysed by 5-methylthioadenosine/S-adenosylhomocysteine deaminase: PH4a_15230.
S-Inosyl-L-homocysteine => S-Adenosyl-L-homocysteine. S-Adenosyl-L-homocysteine + H2O <=> S-Inosyl-L-homocysteine + Ammonia (R00193, EC 3.5.4.28). Catalysed by 5-methylthioadenosine/S-adenosylhomocysteine deaminase: PH4a_15230.
L-Homoserine => O-Acetyl-L-homoserine. Acetyl-CoA + L-Homoserine <=> CoA + O-Acetyl-L-homoserine (R01776, EC 2.3.1.31). Catalysed by homoserine O-succinyltransferase/O-acetyltransferase: PH4a_05375.
O-Acetyl-L-homoserine => L-Homocysteine. O-Acetyl-L-homoserine + Hydrogen sulfide <=> L-Homocysteine + Acetate (R01287, EC 2.5.1.49). Catalysed by O-acetylhomoserine (thiol)-lyase: PH4a_05175.
O-Acetyl-L-homoserine => L-Homocysteine. O-Acetyl-L-homoserine + Thiosulfate + Thioredoxin + H+ <=> L-Homocysteine + Sulfite + Thioredoxin disulfide + Acetate (R02026). Catalysed by cystathionine gamma-synthase: PH4a_07515; O-acetylhomoserine (thiol)-lyase: PH4a_05175.
O-Acetyl-L-homoserine => L-Cystathionine. O-Acetyl-L-homoserine + L-Cysteine <=> L-Cystathionine + Acetate (R03217, EC 2.5.1.48). Catalysed by cystathionine gamma-synthase: PH4a_07515.
O-Succinyl-L-homoserine => 2-Oxobutanoate. O-Succinyl-L-homoserine + H2O <=> 2-Oxobutanoate + Succinate + Ammonia (R00999, EC 2.5.1.48). Catalysed by cystathionine gamma-synthase: PH4a_07515.
2-Oxobutanoate <=> (S)-2-Aminobutanoate. (S)-2-Aminobutanoate + 2-Oxoglutarate <=> 2-Oxobutanoate + L-Glutamate (R10991, EC 2.6.1.42). Catalysed by branched-chain amino acid aminotransferase: PH4a_07980.
(S)-2-Aminobutanoate => gamma-L-Glutamyl-L-2-aminobutyrate. ATP + L-Glutamate + (S)-2-Aminobutanoate <=> ADP + Orthophosphate + gamma-L-Glutamyl-L-2-aminobutyrate (R10993, EC 6.3.2.2). Catalysed by glutamate---cysteine ligase: PH4a_11610.
gamma-L-Glutamyl-L-2-aminobutyrate => Ophthalmate. ATP + gamma-L-Glutamyl-L-2-aminobutyrate + Glycine <=> ADP + Orthophosphate + Ophthalmate (R10994, EC 6.3.2.3). Catalysed by glutathione synthase: PH4a_11410.
O-Succinyl-L-homoserine => L-Homocysteine. O-Succinyl-L-homoserine + Hydrogen sulfide <=> L-Homocysteine + Succinate (R01288, EC 2.5.1.48). Catalysed by cystathionine gamma-synthase: PH4a_07515.
L-Cysteine <=> Pyruvate. L-Cysteine + H2O <=> Hydrogen sulfide + Pyruvate + Ammonia (R00782, EC 4.4.1.13). Catalysed by cysteine-S-conjugate beta-lyase: PH4a_10155, metC; cysteine-S-conjugate beta-lyase: PH4a_09550.
3-Sulfino-L-alanine => 3-Sulfinylpyruvate. 3-Sulfino-L-alanine + 2-Oxoglutarate <=> 3-Sulfinylpyruvate + L-Glutamate (R02619, EC 2.6.1.1). Catalysed by aspartate aminotransferase: PH4a_13145.
Mercaptopyruvate => Pyruvate. Mercaptopyruvate + Thioredoxin <=> Hydrogen sulfide + Pyruvate + Thioredoxin disulfide (R03105, EC 2.8.1.2). Catalysed by thiosulfate/3-mercaptopyruvate sulfurtransferase: PH4a_12570.
L-Cysteine <=> Mercaptopyruvate. L-Cysteine + 2-Oxoglutarate <=> Mercaptopyruvate + Glutamate (R00896, EC 2.6.1.1). Catalysed by aspartate aminotransferase: PH4a_13145.
L-Cysteate <=> 3-Sulfopyruvate. L-Cysteate + 2-Oxoglutarate <=> 3-Sulfopyruvate + L-Glutamate (R02433, EC 2.6.1.1). Catalysed by aspartate aminotransferase: PH4a_13145.
L-Cysteine <=> D-Cysteine (R00903, EC 5.1.1.10). Catalysed by amino-acid racemase: PH4a_00590.
L-Cystine => Thiocysteine. L-Cystine + H2O <=> Pyruvate + Ammonia + Thiocysteine (R02408, EC 4.4.1.13). Catalysed by cysteine-S-conjugate beta-lyase: PH4a_10155, metC; cysteine-S-conjugate beta-lyase: PH4a_09550.
L-Serine => Dehydroalanine. L-Serine <=> Dehydroalanine + H2O (R00590, EC 4.3.1.17). Catalysed by L-serine dehydratase: PH4a_12830, PH4a_17690.
O-Phospho-L-serine <=> 3-Phosphonooxypyruvate. O-Phospho-L-serine + 2-Oxoglutarate <=> 3-Phosphonooxypyruvate + L-Glutamate (R04173, EC 2.6.1.52). Catalysed by phosphoserine aminotransferase: PH4a_13045.
3-Phosphonooxypyruvate <=> 3-Phospho-D-glycerate. 3-Phospho-D-glycerate + NAD+ <=> 3-Phosphonooxypyruvate + NADH + H+ (R01513, EC 1.1.1.95). Catalysed by D-3-phosphoglycerate dehydrogenase / 2-oxoglutarate reductase: PH4a_02135.
O-Phospho-L-serine => L-Cysteine. O-Phospho-L-serine + Hydrogen sulfide <=> L-Cysteine + Orthophosphate (R07274, EC 2.5.1.47). Catalysed by cysteine synthase: cysK.
O-Acetyl-L-serine => S-Sulfo-L-cysteine. O-Acetyl-L-serine + Thiosulfate <=> S-Sulfo-L-cysteine + Acetate (R03132, EC 2.5.1.144). Catalysed by S-sulfo-L-cysteine synthase (O-acetyl-L-serine-dependent): cysM (PH4a_01355).
L-Methionine S-oxide => L-Methionine. L-Methionine + Thioredoxin disulfide + H2O <=> L-Methionine S-oxide + Thioredoxin (R02025, EC 1.8.4.14). Catalysed by L-methionine (R)-S-oxide reductase: PH4a_14090.
(2R)-3-Sulfolactate <=> 3-Sulfopyruvate. (2R)-3-Sulfolactate + NAD+ <=> 3-Sulfopyruvate + NADH + H+ (R07136, EC 1.1.1.37). Catalysed by malate dehydrogenase: PH4a_08450.

This pathway is Cysteine and methionine metabolism - Proteus hauseri.
KEGG pathway phau00270
Class: Metabolism > Amino acid metabolism

Modules complete in this genome
Cysteine biosynthesis, serine => cysteine (M00021)
Methionine biosynthesis, aspartate => homoserine => methionine (M00017)
